# Histidine metabolism - Anolis sagrei ordinatus (Brown anole)
KEGG pathway asao00340
Organism: Anolis sagrei ordinatus (Brown anole) (Eukaryotes > Animals > Reptiles > Squamata)
Genes are placed on KEGG's reference pathway by orthology. The organism may not use every step.
Class: Metabolism > Amino acid metabolism

[Histidine degradation, histidine => N-formiminoglutamate => glutamate (module M00045, complete in this genome)]
1. L-Histidine => Urocanate. L-Histidine <=> Urocanate + Ammonia (R01168, EC 4.3.1.3). Catalysed by histidine ammonia-lyase: HAL (132776077).
2. Urocanate => 4-Imidazolone-5-propanoate. 4-Imidazolone-5-propanoate <=> Urocanate + H2O (R02914, EC 4.2.1.49). Catalysed by urocanate hydratase: UROC1 (132769336).
3. 4-Imidazolone-5-propanoate => N-Formimino-L-glutamate. 4-Imidazolone-5-propanoate + H2O <=> N-Formimino-L-glutamate (R02288, EC 3.5.2.7). Catalysed by imidazolonepropionase: AMDHD1 (132776078).
4. N-Formimino-L-glutamate => N-Formyl-L-glutamate. Reaction R02286. No gene is listed for this step.
5. N-Formyl-L-glutamate => L-Glutamate. Reaction R00525. No gene is listed for this step.
  Alternative to steps 4-5: N-Formimino-L-glutamate <=> L-Glutamate. 5-Formiminotetrahydrofolate + L-Glutamate <=> Tetrahydrofolate + N-Formimino-L-glutamate (R02287, EC 2.1.2.5). Catalysed by glutamate formiminotransferase / formiminotetrahydrofolate cyclodeaminase: FTCD (132780013).

[Further reactions]
  N(pi)-Methyl-L-histidine => beta-Alanyl-N(pi)-methyl-L-histidine. ATP + N(pi)-Methyl-L-histidine + beta-Alanine <=> ADP + Orthophosphate + beta-Alanyl-N(pi)-methyl-L-histidine (R03286, EC 6.3.2.11). Catalysed by carnosine synthase: CARNS1 (132773259).
  beta-Alanyl-N(pi)-methyl-L-histidine => N(pi)-Methyl-L-histidine. beta-Alanyl-N(pi)-methyl-L-histidine + H2O <=> beta-Alanine + N(pi)-Methyl-L-histidine (R03288, EC 3.4.13.20). Catalysed by beta-Ala-His dipeptidase: CNDP1 (132774677).
  Imidazole-4-acetaldehyde => Imidazole-4-acetate. Imidazole-4-acetaldehyde + NAD+ + H2O <=> Imidazole-4-acetate + NADH + H+ (R04065, EC 1.2.1.3). Catalysed by aldehyde dehydrogenase (NAD+): ALDH2 (132781681), ALDH16A1 (132777934), 132763267; aldehyde dehydrogenase family 9 member A1: ALDH9A1 (132774302); aldehyde dehydrogenase family 7 member A1: ALDH7A1 (132767248).
  N-Formyl-L-aspartate => L-Aspartate. N-Formyl-L-aspartate + H2O <=> Formate + L-Aspartate (R00526, EC 3.5.1.15). Catalysed by aspartoacylase: ASPA (132770932).
  L-Histidine => Carnosine. ATP + L-Histidine + beta-Alanine <=> ADP + Orthophosphate + Carnosine (R01164, EC 6.3.2.11). Catalysed by carnosine synthase: CARNS1.
  Carnosine => L-Histidine. Carnosine + H2O <=> beta-Alanine + L-Histidine (R01166, EC 3.4.13.18, 3.4.13.20). Catalysed by beta-Ala-His dipeptidase: CNDP1; cytosolic nonspecific dipeptidase: 132771668, 132774676, CNDP2 (132774678).
  L-Histidine => Histamine. L-Histidine <=> Histamine + CO2 (R01167, EC 4.1.1.22). Catalysed by histidine decarboxylase: HDC (132762667).
  Histamine => Imidazole-4-acetaldehyde. Histamine + Oxygen + H2O <=> Imidazole-4-acetaldehyde + Ammonia + Hydrogen peroxide (R02150, EC 1.4.3.22). Catalysed by diamine oxidase: AOC1 (132779098).
  Histamine => N-Methylhistamine. S-Adenosyl-L-methionine + Histamine <=> S-Adenosyl-L-homocysteine + N-Methylhistamine (R02155, EC 2.1.1.8). Catalysed by histamine N-methyltransferase: 132775363.
  N-Methylhistamine => Methylimidazole acetaldehyde. N-Methylhistamine + H2O + Oxygen <=> Methylimidazole acetaldehyde + Ammonia + Hydrogen peroxide (R04674, EC 1.4.3.22, 1.4.3.4). Catalysed by monoamine oxidase: 132771790, 132771791; diamine oxidase: AOC1.
  Methylimidazole acetaldehyde => Methylimidazoleacetic acid. Methylimidazole acetaldehyde + NAD+ + H2O <=> Methylimidazoleacetic acid + NADH + H+ (R04996, EC 1.2.1.5). Catalysed by aldehyde dehydrogenase (NAD(P)+): 132773317, 132761915.
  Carnosine => beta-Alanyl-N(pi)-methyl-L-histidine. S-Adenosyl-L-methionine + Carnosine <=> S-Adenosyl-L-homocysteine + beta-Alanyl-N(pi)-methyl-L-histidine (R02144, EC 2.1.1.22). Catalysed by carnosine N-methyltransferase: CARNMT1 (132767345); carnosine N-methyltransferase: 132775333.

[Compounds on the reference map, across all species]
L-Glutamate; 2-Oxoglutarate; L-Aspartate; 5-Phospho-alpha-D-ribose 1-diphosphate; L-Histidine; Carnosine; Histamine; N-Formimino-L-glutamate; Urocanate; L-Histidinol; N-Formyl-L-aspartate; N-Formyl-L-glutamate; L-Histidinol phosphate; N(pi)-Methyl-L-histidine; beta-Alanyl-N(pi)-methyl-L-histidine; 3-(Imidazol-4-yl)-2-oxopropyl phosphate; L-Histidinal; 1-(5-Phospho-D-ribosyl)-ATP; Phosphoribosyl-AMP; Imidazole-4-acetate; Imidazol-5-yl-pyruvate; N-Formimino-L-aspartate; 4-Imidazolone-5-propanoate; 1-(5-Phosphoribosyl)imidazole-4-acetate; D-erythro-1-(Imidazol-4-yl)glycerol 3-phosphate; 1-(5'-Phosphoribosyl)-5-amino-4-imidazolecarboxamide; 5-(5-Phospho-D-ribosylaminoformimino)-1-(5-phosphoribosyl)-imidazole-4-carboxamide; N-(5'-Phospho-D-1'-ribulosylformimino)-5-amino-1-(5''-phospho-D-ribosyl)-4-imidazolecarboxamide; N-Methylhistamine; Imidazole-4-acetaldehyde; (1-Ribosylimidazole)-4-acetate; 4-Imidazolone-5-acetate; 4-(beta-Acetylaminoethyl)imidazole; Hydantoin-5-propionate; Imidazole lactate; Ergothioneine; Thiourocanic acid; 4-Oxoglutaramate; Hercynine; Methylimidazole acetaldehyde; Methylimidazoleacetic acid; N-Carbamyl-L-glutamate; Isoglutamine; Formylisoglutamine; Dihydrourocanate; S-(Hercyn-2-yl)-L-cysteine S-oxide; gamma-L-Glutamyl-S-(hercyn-2-yl)-L-cysteine S-oxide

[Modules complete in this genome]
  Histidine degradation, histidine => N-formiminoglutamate => glutamate (M00045)

[Related pathways]
  Pentose phosphate pathway; Purine metabolism; Alanine, aspartate and glutamate metabolism
